Organism: Solilutibacter pythonis. Proteins placed by automatic annotation (unreviewed entries).

Member: D-alanine--D-alanine ligase (EC 6.3.2.4). Genes: ddl (EBB59_03290, A0A3M2HWU3)
  2 D-alanine + ATP = D-alanyl-D-alanine + ADP + phosphate + H(+) [RHEA:11224]
Member: UDP-N-acetylmuramate dehydrogenase (EC 1.3.1.98). Genes: murB (EBB59_07365, A0A3M2I3G9)
  UDP-N-acetyl-alpha-D-muramate + NADP(+) = UDP-N-acetyl-3-O-(1-carboxyvinyl)-alpha-D-glucosamine + NADPH + H(+) [RHEA:12248]
Member: UDP-N-acetylmuramoyl-L-alanine--D-glutamate ligase (EC 6.3.2.9); UDP-N-acetylmuramoyl-L-alanine--L-glutamate ligase (EC 6.3.2.53). Genes: murD2 (EBB59_02655, A0A3M2I4C9)
  UDP-N-acetyl-alpha-D-muramoyl-L-alanine + D-glutamate + ATP = UDP-N-acetyl-alpha-D-muramoyl-L-alanyl-D-glutamate + ADP + phosphate + H(+) [RHEA:16429]
  UDP-N-acetyl-alpha-D-muramoyl-L-alanine + L-glutamate + ATP = UDP-N-acetyl-alpha-D-muramoyl-L-alanyl-L-glutamate + ADP + phosphate + H(+) [RHEA:58816]
Member: UDP-N-acetylglucosamine 1-carboxyvinyltransferase (EC 2.5.1.7). Genes: murA (EBB59_02795, A0A3M2HYH8)
  phosphoenolpyruvate + UDP-N-acetyl-alpha-D-glucosamine = UDP-N-acetyl-3-O-(1-carboxyvinyl)-alpha-D-glucosamine + phosphate [RHEA:18681]
Member: UDP-N-acetylmuramate--L-alanine ligase (EC 6.3.2.8). Genes: murC (EBB59_03295, A0A3M2I1G6)
  UDP-N-acetyl-alpha-D-muramate + L-alanine + ATP = UDP-N-acetyl-alpha-D-muramoyl-L-alanine + ADP + phosphate + H(+) [RHEA:23372]
Member: UDP-N-acetylmuramoyl-L-alanyl-D-glutamate--2,6-diaminopimelate ligase (EC 6.3.2.13). Genes: murE (EBB59_03320, A0A3M2I3L3)
  UDP-N-acetyl-alpha-D-muramoyl-L-alanyl-D-glutamate + meso-2,6-diaminopimelate + ATP = UDP-N-acetyl-alpha-D-muramoyl-L-alanyl-gamma-D-glutamyl-meso-2,6-diaminopimelate + ADP + phosphate + H(+) [RHEA:23676]
Member: peptidoglycan glycosyltransferase (EC 2.4.99.28). Genes: mtgA (EBB59_11605, A0A3M2HFU9), rodA (EBB59_12275, A0A3M2HJZ3), pbpC (EBB59_08100, A0A3M2HN14), EBB59_05210 (A0A3M2HUA9), mrcB (EBB59_04450, A0A3M2HZE8), ftsW (EBB59_03305, A0A3M2I6W3)
  [GlcNAc-(1->4)-Mur2Ac(oyl-L-Ala-gamma-D-Glu-L-Lys-D-Ala-D-Ala)](n)-di-trans,octa-cis-undecaprenyl diphosphate + beta-D-GlcNAc-(1->4)-Mur2Ac(oyl-L-Ala-gamma-D-Glu-L-Lys-D-Ala-D-Ala)-di-trans,octa-cis-undecaprenyl diphosphate = [GlcNAc-(1->4)-Mur2Ac(oyl-L-Ala-gamma-D-Glu-L-Lys-D-Ala-D-Ala)](n+1)-di-trans,octa-cis-undecaprenyl diphosphate + di-trans,octa-cis-undecaprenyl diphosphate + H(+) [RHEA:23708]
Member: UDP-N-acetylmuramoyl-tripeptide--D-alanyl-D-alanine ligase (EC 6.3.2.10). Genes: murF (EBB59_03315, A0A3M2I702)
  D-alanyl-D-alanine + UDP-N-acetyl-alpha-D-muramoyl-L-alanyl-gamma-D-glutamyl-meso-2,6-diaminopimelate + ATP = UDP-N-acetyl-alpha-D-muramoyl-L-alanyl-gamma-D-glutamyl-meso-2,6-diaminopimeloyl-D-alanyl-D-alanine + ADP + phosphate + H(+) [RHEA:28374]
Member: phospho-N-acetylmuramoyl-pentapeptide-transferase (EC 2.7.8.13). Genes: mraY (EBB59_03310, A0A3M2HYQ5)
  UDP-N-acetyl-alpha-D-muramoyl-L-alanyl-gamma-D-glutamyl-meso-2,6-diaminopimeloyl-D-alanyl-D-alanine + di-trans,octa-cis-undecaprenyl phosphate = di-trans,octa-cis-undecaprenyl diphospho-N-acetyl-alpha-D-muramoyl-L-alanyl-D-glutamyl-meso-2,6-diaminopimeloyl-D-alanyl-D-alanine + UMP [RHEA:28386]
Member: undecaprenyldiphospho-muramoylpentapeptide beta-N-acetylglucosaminyltransferase (EC 2.4.1.227). Genes: murG (EBB59_03300, A0A3M2HWX8)
  di-trans,octa-cis-undecaprenyl diphospho-N-acetyl-alpha-D-muramoyl-L-alanyl-D-glutamyl-meso-2,6-diaminopimeloyl-D-alanyl-D-alanine + UDP-N-acetyl-alpha-D-glucosamine = di-trans,octa-cis-undecaprenyl diphospho-[N-acetyl-alpha-D-glucosaminyl-(1->4)]-N-acetyl-alpha-D-muramoyl-L-alanyl-D-glutamyl-meso-2,6-diaminopimeloyl-D-alanyl-D-alanine + UDP + H(+) [RHEA:31227]
Member: UDP-N-acetyl-alpha-D-muramoyl-L-alanyl-L-glutamate epimerase (EC 5.1.1.23). Genes: murL (EBB59_02660, A0A3M2I1P6)
  UDP-N-acetyl-alpha-D-muramoyl-L-alanyl-L-glutamate + ATP + H2O = UDP-N-acetyl-alpha-D-muramoyl-L-alanyl-D-glutamate + AMP + diphosphate + H(+) [RHEA:58812]
Other members. Genes: EBB59_10885 (A0A3M2HQ88), EBB59_09290 (A0A3M2HU72), EBB59_07605 (A0A3M2I0Y0), ftsI (EBB59_03325, A0A3M2I2K0), murJ (EBB59_01645, A0A3M2I5Q5)

Pathway: peptidoglycan biosynthesis (cell wall biogenesis) in Solilutibacter pythonis.
